Acetyl-CoA biosynthesis in Cryobacterium glaciale

Class: Metabolic intermediate biosynthesis. Proteins placed by automatic annotation (unreviewed entries).

Sub-pathway: acetyl-CoA from acetate
Step 1 of 2: acetate kinase (EC 2.7.2.1). Genes: ackA (E3O06_00305, A0A4R8V3P2)
  acetate + ATP = acetyl phosphate + ADP [RHEA:11352]
Step 2 of 2: phosphate acetyltransferase (EC 2.3.1.8). Genes: E3O06_00310 (A0A4R8V5M3)
  acetyl-CoA + phosphate = acetyl phosphate + CoA [RHEA:19521]
